# Phenylalanine metabolism - Pseudoalteromonas issachenkonii
KEGG pathway pia00360
Organism: Pseudoalteromonas issachenkonii (Prokaryotes > Bacteria > other Gammaproteobacteria > Pseudoalteromonas)
Projected from a reference pathway through KEGG orthologs, so not all of it need apply to this organism.
Only part of this genome's gene assignments is listed here.
Class: Metabolism > Amino acid metabolism

Reactions
Phenylpyruvate <=> L-Phenylalanine. L-Phenylalanine + 2-Oxoglutarate <=> Phenylpyruvate + L-Glutamate (R00694, EC 2.6.1.1). Catalysed by aspartate aminotransferase: PI2015_1002.
Phenylpyruvate => 2-Hydroxyphenylacetate. Phenylpyruvate + Oxygen <=> 2-Hydroxyphenylacetate + CO2 (R01372, EC 1.13.11.27). Catalysed by 4-hydroxyphenylpyruvate dioxygenase: PI2015_0950.
Phenethylamine <=> Phenylacetaldehyde. Phenethylamine + Oxygen + H2O <=> Phenylacetaldehyde + Ammonia + Hydrogen peroxide (R02613, EC 1.4.3.4). Catalysed by monoamine oxidase: PI2015_1668.
